# One carbon pool by folate - Lentilactobacillus laojiaonis
KEGG pathway llao00670
Organism: Lentilactobacillus laojiaonis (Prokaryotes > Bacteria > Bacilli > Lentilactobacillus)
Genes are placed on KEGG's reference pathway by orthology. The organism may not use every step.
Only part of this genome's gene assignments is listed here.
Class: Metabolism > Metabolism of cofactors and vitamins

C1-unit interconversion, prokaryotes (module M00140, complete in this genome):
(1) Tetrahydrofolate <=> 5,10-Methylenetetrahydrofolate. 5,10-Methylenetetrahydrofolate + Glycine + H2O <=> Tetrahydrofolate + L-Serine (R00945, EC 2.1.2.1). Catalysed by glycine hydroxymethyltransferase: LHL71_04230.
(2) 5,10-Methylenetetrahydrofolate <=> 5,10-Methenyltetrahydrofolate. 5,10-Methylenetetrahydrofolate + NADP+ <=> 5,10-Methenyltetrahydrofolate + NADPH (R01220, EC 1.5.1.5). Catalysed by methylenetetrahydrofolate dehydrogenase (NADP+) / methenyltetrahydrofolate cyclohydrolase: LHL71_02725.
(3) 5,10-Methenyltetrahydrofolate <=> 10-Formyltetrahydrofolate. 5,10-Methenyltetrahydrofolate + H2O <=> 10-Formyltetrahydrofolate + H+ (R01655, EC 3.5.4.9). Catalysed by methylenetetrahydrofolate dehydrogenase (NADP+) / methenyltetrahydrofolate cyclohydrolase: LHL71_02725.
(4) 10-Formyltetrahydrofolate <=> Tetrahydrofolate. Tetrahydrofolate + Formate + ATP <=> ADP + Orthophosphate + 10-Formyltetrahydrofolate (R00943, EC 6.3.4.3). Catalysed by formate--tetrahydrofolate ligase: LHL71_03200.

Further reactions:
* L-Methionine => S-Adenosyl-L-methionine. Orthophosphate + Diphosphate + S-Adenosyl-L-methionine <=> ATP + L-Methionine + H2O (R00177, EC 2.5.1.6). Catalysed by S-adenosylmethionine synthetase: metK (LHL71_02190).
* Dihydrofolate <=> Tetrahydrofolate. Tetrahydrofolate + NAD+ <=> Dihydrofolate + NADH + H+ (R00936, EC 1.5.1.3). Catalysed by dihydrofolate reductase: LHL71_03350.
* Dihydrofolate <=> Tetrahydrofolate. Tetrahydrofolate + NADP+ <=> Dihydrofolate + NADPH + H+ (R00939, EC 1.5.1.3). Catalysed by dihydrofolate reductase: LHL71_03350.
* Folinic acid => 5,10-Methenyltetrahydrofolate. ATP + Folinic acid + H+ <=> ADP + Orthophosphate + 5,10-Methenyltetrahydrofolate (R02301, EC 6.3.3.2). Catalysed by 5-formyltetrahydrofolate cyclo-ligase: LHL71_02620.
* Folate => Tetrahydrofolate. Tetrahydrofolate + 2 NAD+ <=> Folate + 2 NADH + 2 H+ (R00937, EC 1.5.1.3). Catalysed by dihydrofolate reductase: LHL71_03350.
* Folate => Tetrahydrofolate. Tetrahydrofolate + 2 NADP+ <=> Folate + 2 NADPH + 2 H+ (R00940, EC 1.5.1.3). Catalysed by dihydrofolate reductase: LHL71_03350.
* Folate <=> Dihydrofolate. Dihydrofolate + NAD+ <=> Folate + NADH + H+ (R02235, EC 1.5.1.3). Catalysed by dihydrofolate reductase: LHL71_03350.
* Folate <=> Dihydrofolate. Dihydrofolate + NADP+ <=> Folate + NADPH + H+ (R02236, EC 1.5.1.3). Catalysed by dihydrofolate reductase: LHL71_03350.

Modules complete in this genome:
* C1-unit interconversion, prokaryotes (M00140)
